Gut microbiome atlas model msp_1128: Purine metabolism
Organism: unclassified Agathobaculum (metagenomic species pangenome msp_1128)
48 reactions.
The model file names no subsystems; reactions are grouped by the subsystem or pathway that their identifiers have in BiGG, VMH, KEGG or MetaCyc, so a group may be only a fragment of its pathway.

- H2O + ATP → ADP + Phosphate + H+ in the cytosol. ATP phosphohydrolase (protein-secreting) (EC 3.6.1.3, 3.6.1.5, 3.6.1.8, 3.6.1.15, 3.6.3.1, 3.6.3.2, 3.6.3.3, 3.6.3.4, 3.6.3.5, 3.6.3.6, 3.6.3.7, 3.6.3.8, 3.6.3.9, 3.6.3.10, 3.6.3.11, 3.6.3.12, 3.6.3.14, 3.6.3.15, 3.6.3.16, 3.6.3.17, 3.6.3.18, 3.6.3.19, 3.6.3.20, 3.6.3.21, 3.6.3.22, 3.6.3.23, 3.6.3.24, 3.6.3.25, 3.6.3.26, 3.6.3.27, 3.6.3.28, 3.6.3.29, 3.6.3.30, 3.6.3.31, 3.6.3.32, 3.6.3.33, 3.6.3.34, 3.6.3.35, 3.6.3.36, 3.6.3.37, 3.6.3.38, 3.6.3.39, 3.6.3.40, 3.6.3.41, 3.6.3.42, 3.6.3.43, 3.6.3.44, 3.6.3.46, 3.6.3.47, 3.6.3.48, 3.6.3.49, 3.6.3.50, 3.6.3.51, 3.6.3.52, 3.6.3.53, 3.6.4.1, 3.6.4.2, 3.6.4.3, 3.6.4.4, 3.6.4.5, 3.6.4.6, 3.6.4.7, 3.6.4.8, 3.6.4.9, 3.6.4.10, 3.6.4.11, 3.6.1.-), no gene assigned.
- ATP + AMP ⇌ 2 ADP in the cytosol. ATP:AMP phosphotransferase (EC 2.7.4.3), no gene assigned.
- H2O + AMP → Phosphate + H+ + Adenosine in the cytosol. Adenosine 5'-monophosphate phosphohydrolase (EC 3.1.3.5, 3.1.3.5), no gene assigned.
- H2O + GTP → PPi + GMP in the cytosol. Guanosine 5'-triphosphate pyrophosphohydrolase (EC 3.6.1.8, 3.6.1.19), no gene assigned.
- ATP + GMP ⇌ ADP + GDP in the cytosol. ATP:(d)GMP phosphotransferase (EC 2.7.4.8), no gene assigned.
- H2O + GMP → Phosphate + H+ + Guanosine in the cytosol. Guanosine 5'-monophosphate phosphohydrolase (EC 3.1.3.5, 3.1.3.5), no gene assigned.
- Phosphate + H+ + Guanosine ⇌ Guanine + Ribose 1-phosphate in the cytosol. guanosine:orthophosphate ribosyltransferase (EC 2.4.2.1, 2.4.2.15), no gene assigned.
- PRPP + Guanine → PPi + GMP in the cytosol. GMP:pyrophosphate phosphoribosyltransferase (EC 2.4.2.7, 2.4.2.8, 2.4.2.22), no gene assigned.
- ATP + NH3 + XMP ⇌ PPi + AMP + H+ + GMP in the cytosol. Xanthosine-5'-phosphate:ammonia ligase (AMP-forming) (EC 6.3.4.1, 6.3.5.2), no gene assigned.
- H2O + H+ + Guanine → NH3 + XAN in the cytosol. Guanine aminohydrolase (EC 3.5.4.3), no gene assigned.
- H2O + NAD + HYXN ⇌ NADH + H+ + XAN in the cytosol. Xanthine:NAD+ oxidoreductase (EC 1.17.1.4, 1.1.1.204), no gene assigned.
- H2O + NAD + XAN → NADH + H+ + Urate in the cytosol. xanthine:NAD+ oxidoreductase (EC 1.17.1.4, 1.1.1.204), no gene assigned.
- PRPP + XAN → PPi + XMP in the cytosol. XMP:pyrophosphate phosphoribosyltransferase (EC 2.4.2.22, 2.4.2.8), no gene assigned.
- H2O + NAD + IMP ⇌ NADH + H+ + XMP in the cytosol. IMP:NAD+ oxidoreductase (EC 1.1.1.205), no gene assigned.
- H2O + ATP + L-Glutamine + XMP → PPi + AMP + L-Glutamate + H+ + GMP in the cytosol. Xanthosine-5'-phosphate:L-glutamine amido-ligase (AMP-forming) (EC 6.3.5.2), no gene assigned.
- H2O + XMP → Phosphate + H+ + Xanthosine in the cytosol. Xanthosine 5'-phosphate phosphohydrolase (EC 3.1.3.5, 3.1.3.5), no gene assigned.
- Phosphate + H+ + Deoxyguanosine ⇌ Guanine + deoxyribose-1-phosphate in the cytosol. Deoxyguanosine:orthophosphate ribosyltransferase (EC 2.4.2.1, 2.4.2.4), no gene assigned.
- Phosphate + H+ + Deoxyadenosine ⇌ Adenine + deoxyribose-1-phosphate in the cytosol. Deoxyadenosine:orthophosphate ribosyltransferase (EC 2.4.2.1, 2.4.2.4), no gene assigned.
- PRPP + Adenine → PPi + AMP in the cytosol. AMP:pyrophosphate phosphoribosyltransferase (EC 2.4.2.7, 2.4.2.8), no gene assigned.
- ATP + GTP → AMP + Guanosine 5'-triphosphate,3'-diphosphate in the cytosol. ATP:GTP 3'-pyrophosphotransferase (EC 2.7.6.5), no gene assigned.
- GDP + Phosphoenolpyruvate → Pyruvate + GTP in the cytosol. GTP:pyruvate O2-phosphotransferase (EC 2.7.1.40), no gene assigned.
- H2O + ITP → PPi + IMP in the cytosol. Inosine 5'-triphosphate pyrophosphohydrolase (EC 3.6.1.8, 3.6.1.19), no gene assigned.
- H2O + IMP → Phosphate + H+ + Inosine in the cytosol. Inosine 5'-monophosphate phosphohydrolase (EC 3.1.3.5, 3.1.3.5), no gene assigned.
- GTP + L-Aspartate + IMP ⇌ Phosphate + GDP + 2 H+ + Adenylosuccinate in the cytosol. IMP:L-aspartate ligase (GDP-forming) (EC 6.3.4.4), no gene assigned.
- Adenylosuccinate ⇌ AMP + Fumarate in the cytosol. N6-(1,2-Dicarboxyethyl)AMP AMP-lyase (EC 4.3.2.2), no gene assigned.
- SAICAR ⇌ Fumarate + AICAR in the cytosol. 1-(5'-Phosphoribosyl)-5-amino-4-(N-succinocarboxamide)-imidazole (EC 4.3.2.2), no gene assigned.
- Ureidoglycolate → Glyoxalate + Urea in the cytosol. (-)-Ureidoglycolate urea-lyase (EC 4.3.2.3), no gene assigned.
- H2O + ADPribose → AMP + ribose-5-phosphate in the cytosol. ADPribose ribophosphohydrolase (EC 3.6.1.13), no gene assigned.
- H2O + L-Glutamine + PRPP → PPi + L-Glutamate + 5-Phosphoribosylamine in the cytosol. 5-Phosphoribosylamine:pyrophosphate phosphoribosyltransferase (EC 2.4.2.14), no gene assigned.
- ATP + Glycine + 5-Phosphoribosylamine → ADP + Phosphate + H+ + GAR in the cytosol. 5-Phospho-D-ribosylamine:glycine ligase (ADP-forming) (EC 6.3.4.13), no gene assigned.
- 10-Formyltetrahydrofolate + GAR → H+ + Tetrahydrofolate + N-Formyl-GAR in the cytosol. 10-Formyltetrahydrofolate:5'-phosphoribosylglycinamide (EC 2.1.2.2), no gene assigned.
- H2O + ATP + L-Glutamine + N-Formyl-GAR → ADP + Phosphate + L-Glutamate + H+ + 5'-Phosphoribosylformylglycinamidine in the cytosol. 5'-Phosphoribosylformylglycinamide:L-glutamine amido-ligase (EC 6.3.5.3), no gene assigned.
- ATP + 5'-Phosphoribosylformylglycinamidine ⇌ ADP + Phosphate + H+ + AIR in the cytosol. 2-(Formamido)-N1-(5-phosphoribosyl)acetamidine cyclo-ligase (EC 6.3.3.1), no gene assigned.
- PRPP + HYXN → PPi + IMP in the cytosol. IMP:pyrophosphate phosphoribosyltransferase (EC 2.4.2.8), no gene assigned.
- H2O + XTP → PPi + XMP in the cytosol. XTP pyrophosphohydrolase (EC 3.6.1.19), no gene assigned.
- H2O + dITP → PPi + dIMP in the cytosol. 2'-Deoxyinosine-5'-triphosphate pyrophosphohydrolase (EC 3.6.1.19), no gene assigned.
- H2O + 2',3'-Cyclic AMP → 3'-AMP in the cytosol. 2',3'-Cyclic AMP 3'-nucleotidohydrolase (EC 3.1.4.16), no gene assigned.
- H2O + 3'-AMP → Phosphate + H+ + Adenosine in the cytosol. 3'-Adenosine monophosphate phosphohydrolase (EC 3.1.3.6), no gene assigned.
- PRPP + 5-Amino-4-imidazolecarboxyamide → PPi + AICAR in the cytosol. 1-(5'-Phosphoribosyl)-5-amino-4-imidazolecarboxamide:pyrophosphate (EC 2.4.2.7), no gene assigned.
- ATP + L-Aspartate + 5'-Phosphoribosyl-4-carboxy-5-aminoimidazole → ADP + Phosphate + 2 H+ + SAICAR in the cytosol. 1-(5-Phosphoribosyl)-5-amino-4-carboxyimidazole:L-aspartate ligase (EC 6.3.2.6), no gene assigned.
- H2O + 2',3'-Cyclic GMP → Gp in the cytosol. 2',3'-Cyclic GMP 3'-nucleotidohydrolase (EC 3.1.4.16), no gene assigned.
- H2O + Gp → Phosphate + H+ + Guanosine in the cytosol. Guanosine 3'-phosphate phosphohydrolase (EC 3.1.3.6), no gene assigned.
- GTP + trdrd → H2O + dGTP + trdox in the cytosol. Ribonucleotide reductase: GTP (EC 1.17.4.2), no gene assigned.
- H2O + dGTP → PPi + dGMP in the cytosol. 2'-Deoxyguanosine 5'-triphosphate pyrophosphohydrolase (EC 3.6.1.19), no gene assigned.
- H2O + dGMP → Phosphate + H+ + Deoxyguanosine in the cytosol. 2'-Deoxyguanosine 5'-monophosphate phosphohydrolase (EC 3.1.3.5, 3.1.3.5), no gene assigned.
- H+ + Deoxyguanosine + Triphosphate → H2O + dGTP in the cytosol. dGTP triphosphohydrolase (EC 3.1.5.1), no gene assigned.
- ATP + dGMP ⇌ ADP + dGDP in the cytosol. ATP:(d)GMP phosphotransferase (EC 2.7.4.12, 2.7.4.8), no gene assigned.
- Phosphoenolpyruvate + dGDP → Pyruvate + dGTP in the cytosol. dATP:pyruvate O2-phosphotransferase (EC 2.7.1.40), no gene assigned.